# Protein biosynthesis > ribosome biogenesis > rRNA biosynthesis > post-transcriptional rRNA modification > pseudouridylation > H/ACA small nucleolar ribonucleoprotein (snoRNP) rRNA pseudouridylation complex > core component Gar1

Organism: Durio zibethinus
Source: MapMan bin assignment (PLAZA 5.0)

Genes assigned to this bin (2):
- Duzib106G1401
- Duzib177G0709

Identifier: 17.1.1.2.2.1.2
Parent bin: Protein biosynthesis > ribosome biogenesis > rRNA biosynthesis > post-transcriptional rRNA modification > pseudouridylation > H/ACA small nucleolar ribonucleoprotein (snoRNP) rRNA pseudouridylation complex
